Pathway: Glyoxylate and dicarboxylate metabolism - Antennarius striatus (striated frogfish)
KEGG pathway astr00630
Organism: Antennarius striatus (striated frogfish) (Eukaryotes > Animals > Fishes > other Teleostei)
Genes are placed on KEGG's reference pathway by orthology. The organism may not use every step.
Class: Metabolism > Carbohydrate metabolism

Propanoyl-CoA metabolism, propanoyl-CoA => succinyl-CoA (module M00741, complete in this genome)
Step 1: Propanoyl-CoA => (S)-Methylmalonyl-CoA. ATP + Propanoyl-CoA + HCO3- <=> ADP + Orthophosphate + (S)-Methylmalonyl-CoA (R01859, EC 6.4.1.3). Catalysed by propionyl-CoA carboxylase alpha subunit: pcca (137603600); propionyl-CoA carboxylase beta subunit: pccb (137610783).
Step 2: (S)-Methylmalonyl-CoA => (R)-Methylmalonyl-CoA. (R)-Methylmalonyl-CoA <=> (S)-Methylmalonyl-CoA (R02765, EC 5.1.99.1). Catalysed by methylmalonyl-CoA/ethylmalonyl-CoA epimerase: mcee (137604749).
Step 3: (R)-Methylmalonyl-CoA <=> Succinyl-CoA (R00833, EC 5.4.99.2). Catalysed by methylmalonyl-CoA mutase: mmut (137613209).

Photorespiration (module M00532, partly present)
Step 1: D-Ribulose 1,5-bisphosphate => 2-Phosphoglycolate + 3-Phospho-D-glycerate. Reaction R03140. No gene is listed for this step.
Step 2: 2-Phosphoglycolate => Glycolate. 2-Phosphoglycolate + H2O <=> Glycolate + Orthophosphate (R01334, EC 3.1.3.18). Catalysed by phosphoglycolate phosphatase: pgp (137588802).
Step 3: Glycolate + Oxygen <=> Glyoxylate + Hydrogen peroxide (R00475, EC 1.1.3.15). Catalysed by (S)-2-hydroxy-acid oxidase: 137604864, 137604865, 137604866, 137604867, 137604951, 137605477, hao1 (137609887).
Step 4: Hydrogen peroxide => Oxygen. 2 Hydrogen peroxide <=> Oxygen + 2 H2O (R00009, EC 1.11.1.6). Catalysed by catalase: cat (137593353).
Step 5: From the product of step 3: Glyoxylate + L-Glutamate => 2-Oxoglutarate + Glycine. Glycine + 2-Oxoglutarate <=> Glyoxylate + L-Glutamate (R00372, EC 2.6.1.44). Catalysed by alanine-glyoxylate transaminase / (R)-3-amino-2-methylpropionate-pyruvate transaminase: 137608597, 137608749, 137608821; alanine-glyoxylate transaminase / serine-glyoxylate transaminase / serine-pyruvate transaminase: agxta (137599491), agxtb (137612429).
  Alternative to step 5: Glyoxylate => Glycine. L-Alanine + Glyoxylate <=> Pyruvate + Glycine (R00369, EC 2.6.1.44). Catalysed by alanine-glyoxylate transaminase / (R)-3-amino-2-methylpropionate-pyruvate transaminase: 137608597, 137608749, 137608821; alanine-glyoxylate transaminase / serine-glyoxylate transaminase / serine-pyruvate transaminase: agxta, agxtb.
Step 6: Glycine => L-Serine. 5,10-Methylenetetrahydrofolate + Glycine + H2O <=> Tetrahydrofolate + L-Serine (R00945, EC 2.1.2.1). Catalysed by glycine hydroxymethyltransferase: shmt2 (137594819), shmt1 (137609716).
Step 7: L-Serine + Glyoxylate <=> Hydroxypyruvate + Glycine (R00588, EC 2.6.1.45). Catalysed by alanine-glyoxylate transaminase / serine-glyoxylate transaminase / serine-pyruvate transaminase: agxta, agxtb.
Step 8: Hydroxypyruvate => D-Glycerate. D-Glycerate + NAD+ <=> Hydroxypyruvate + NADH + H+ (R01388, EC 1.1.1.81). Catalysed by glyoxylate/hydroxypyruvate reductase: grhprb (137600649), grhpra (137603261). Alternatively: D-Glycerate + NADP+ <=> Hydroxypyruvate + NADPH + H+ (R01392, EC 1.1.1.79, 1.1.1.81). Catalysed by glyoxylate/hydroxypyruvate reductase: grhprb, grhpra.
Step 9: D-Glycerate => 3-Phospho-D-glycerate. Reaction R01514. No gene is listed for this step.
Step 10: From the product of step 7: Glycine => Ammonia. Glycine + Tetrahydrofolate + NAD+ <=> 5,10-Methylenetetrahydrofolate + Ammonia + CO2 + NADH + H+ (R01221, EC 1.4.1.27). Catalysed by glycine cleavage system P protein (glycine dehydrogenase): gldc (137593020); dihydrolipoyl dehydrogenase: dldh (137593645); glycine cleavage system T protein (aminomethyltransferase): amt (137609974); glycine cleavage system H protein: gcsha (137594194), gcshb (137597297).

Glyoxylate cycle (module M00012, partly present)
Step 1: Acetyl-CoA + Oxaloacetate <=> Citrate. Citrate + CoA <=> Acetyl-CoA + H2O + Oxaloacetate (R00351, EC 2.3.3.1). Catalysed by citrate synthase: cs (137605787).
Step 2: Citrate <=> cis-Aconitate. Citrate <=> cis-Aconitate + H2O (R01325, EC 4.2.1.3). Catalysed by aconitate hydratase: aco2 (137588206), aco1 (137590418), 137609878.
Step 3: cis-Aconitate <=> Isocitrate. Isocitrate <=> cis-Aconitate + H2O (R01900, EC 4.2.1.3). Catalysed by aconitate hydratase: aco2, aco1, 137609878.
Step 4: Isocitrate => Glyoxylate. Reaction R00479. No gene is listed for this step.
Step 5: Acetyl-CoA + Glyoxylate => (S)-Malate. Reaction R00472 or R00473 then R10612. No gene is listed for this step.
Step 6: (S)-Malate <=> Oxaloacetate. (S)-Malate + NAD+ <=> Oxaloacetate + NADH + H+ (R00342, EC 1.1.1.37). Catalysed by malate dehydrogenase: 137600764, 137603349; malate dehydrogenase: mdh2 (137601099).

Further reactions
  Acetyl-CoA => Acetoacetyl-CoA. 2 Acetyl-CoA <=> CoA + Acetoacetyl-CoA (R00238, EC 2.3.1.9). Catalysed by acetyl-CoA C-acetyltransferase: acat1 (137606167), acat2 (137613593).
  (2S)-Ethylmalonyl-CoA <=> (2R)-Ethylmalonyl-CoA (R09979, EC 5.1.99.1). Catalysed by methylmalonyl-CoA/ethylmalonyl-CoA epimerase: mcee.
  Glycolate <=> Glyoxylate. Glycolate + NADP+ <=> Glyoxylate + NADPH + H+ (R00465, EC 1.1.1.79). Catalysed by glyoxylate/hydroxypyruvate reductase: grhprb, grhpra.
  L-Glutamate => L-Glutamine. ATP + L-Glutamate + Ammonia <=> ADP + Orthophosphate + L-Glutamine (R00253, EC 6.3.1.2). Catalysed by glutamine synthetase: glulb (137598841), 137608493, 137608911, 137612697.
  Hydroxypyruvate <=> 2-Hydroxy-3-oxopropanoate (R01394, EC 5.3.1.22). Catalysed by hydroxypyruvate isomerase: hyi (137599149).
  D-Glycerate => 2-Phospho-D-glycerate. D-Glycerate + ATP <=> 2-Phospho-D-glycerate + ADP (R08572, EC 2.7.1.165). Catalysed by glycerate 2-kinase: glyctk (137595197).
  Acetate => Acetyl-CoA. ATP + Acetate + CoA <=> AMP + Diphosphate + Acetyl-CoA (R00235, EC 6.2.1.1). Catalysed by acetyl-CoA synthetase: acss1 (137603780), acss2 (137608052), 137613128.
  4-Hydroxy-2-oxoglutarate <=> Pyruvate + Glyoxylate (R00470, EC 4.1.3.16). Catalysed by 4-hydroxy-2-oxoglutarate aldolase: hoga1 (137600286).
  N-Formylderivatives => Formate. L-Formylkynurenine + H2O <=> Formate + L-Kynurenine (R01959, EC 3.5.1.9). Catalysed by arylformamidase: afmid (137599729).

Modules complete in this genome
  Propanoyl-CoA metabolism, propanoyl-CoA => succinyl-CoA (M00741)
  Glycine cleavage system (M00621)
